Pathway: Sulfur relay system - Mycolicibacterium gadium
KEGG pathway mgad04122
Organism: Mycolicibacterium gadium (Prokaryotes > Bacteria > Actinomycetota > Mycolicibacterium)
Projected from a reference pathway through KEGG orthologs, so not all of it need apply to this organism.
Class: Genetic Information Processing > Folding, sorting and degradation

Ubiquitin and ubiquitin-like proteins (Ubls) are signalling messengers that control many cellular functions, such as cell proliferation, apoptosis, and DNA repair. It is suggested that Ub-protein modification evolved from prokaryotic sulfurtransfer systems. Molybdenum cofactor (Moco) and thiamin are sulfur-containing cofactors whose biosynthesis includes a key sulfur transfer step that uses unique sulfur carrier proteins, MoaD and ThiS. Ubiquitin, MoaD, and ThiS are all structurally related proteins whose C-termini are activated through adenylation by homologous E1-like enzymes. s2T biosynthesis may share similar chemistry with Moco and thiamin synthesis. In Saccharomyces cerevisiae, Urm1 and Uba4 function as part of a ubl protein conjugation system, though they have sequence homology to bacterial sulfur-transfer enzymes and the ability to function in sulfur transfer.

[Interactions and regulation (reference wiring, genes placed by orthology)]
* MGAD_18630 [iscS] activates sseA/MGAD_35620 [TST]/MGAD_37810 [TST].
* moaD2/cysO binds MGAD_24570 [moeZR].
* moaD2/cysO activates moaE.
* MGAD_18630 [iscS] activates MGAD_24570 [moeZR].

[Genes]
* MGAD_18630: cysteine desulfurase [K04487; EC 2.8.1.7]
* sseA (MGAD_25430): sulfurtransferase [K01011; EC 2.8.1.1, 2.8.1.2]
* MGAD_35620: sulfurtransferase [K01011; EC 2.8.1.1, 2.8.1.2]
* MGAD_37810: sulfurtransferase [K01011; EC 2.8.1.1, 2.8.1.2]
* mnmA (MGAD_18620): tRNA-specific 2-thiouridylase MnmA [K00566; EC 2.8.1.13]
* moaE (MGAD_34900): molybdenum cofactor biosynthesis protein MoaE [K03635; EC 2.8.1.12]
* moaA (MGAD_34860): GTP 3',8-cyclase [K03639; EC 4.1.99.22]
* moaD2 (MGAD_34870): molybdopterin synthase sulfur carrier subunit [K03636]
* cysO (MGAD_55750): sulfur carrier protein CysO [K03636]
* MGAD_24570: adenylyltransferase/sulfurtransferase MoeZ [K21147; EC 2.7.7.80, 2.7.7.-, 2.8.1.11, 2.8.1.-]
* moaC (MGAD_34920): cyclic pyranopterin monophosphate synthase accessory protein [K03637; EC 4.6.1.17]
* thiS (MGAD_48140): thiamine biosynthesis protein ThiS [K03154]
* cysM (MGAD_55760): cysteine synthase B [K21148; EC 2.5.1.113]
* MGAD_55740: peptidase [K21140; EC 3.13.1.6]
